Regulon: Prupe.7G231100 targets
Species: Prunus persica
Database: PlantRegMap
Method: promoter scan with the factor's binding motif, no further support

Genes with the motif in their promoter (268):
Prupe.6G251600 Prupe.8G237800 Prupe.1G178300 Prupe.4G190600 Prupe.6G185700 Prupe.1G501300 Prupe.7G203500 Prupe.3G113400 Prupe.1G429500 Prupe.8G039000 Prupe.8G066600 Prupe.2G020400 Prupe.I003000 Prupe.8G109400 Prupe.2G202900 Prupe.8G000400 Prupe.3G249200 Prupe.1G326300 Prupe.7G119800 Prupe.5G048700 Prupe.8G271100 Prupe.2G017500 Prupe.8G183400 Prupe.4G126600 Prupe.3G067900
Prupe.I004400 Prupe.2G006800 Prupe.1G237400 Prupe.8G243600 Prupe.3G077600 Prupe.6G283700 Prupe.8G118500 Prupe.1G304300 Prupe.8G257200 Prupe.3G065600 Prupe.1G507100 Prupe.4G158700 Prupe.4G108000 Prupe.2G201600 Prupe.1G146000 Prupe.6G094600 Prupe.6G277500 Prupe.2G025100 Prupe.6G317500 Prupe.5G124500 Prupe.6G066600 Prupe.1G324200 Prupe.8G205600 Prupe.1G080900 Prupe.1G087800
Prupe.8G141500 Prupe.7G268400 Prupe.7G172400 Prupe.2G139000 Prupe.2G008800 Prupe.1G070800 Prupe.4G050800 Prupe.6G103000 Prupe.1G127000 Prupe.6G135600 Prupe.8G004200 Prupe.2G021300 Prupe.6G263200 Prupe.7G189000 Prupe.3G222100 Prupe.2G280900 Prupe.4G010900 Prupe.1G519300 Prupe.3G280900 Prupe.2G065700 Prupe.1G165700 Prupe.5G009900 Prupe.1G549400 Prupe.8G009200 Prupe.2G161100
Prupe.4G147400 Prupe.5G015500 Prupe.6G066400 Prupe.1G231200 Prupe.6G361000 Prupe.8G150100 Prupe.7G206900 Prupe.3G196400 Prupe.6G201800 Prupe.7G217500 Prupe.7G084800 Prupe.3G285700 Prupe.5G166600 Prupe.2G018500 Prupe.6G163600 Prupe.2G201300 Prupe.5G127200 Prupe.1G208200 Prupe.1G577800 Prupe.1G332600 Prupe.3G178300 Prupe.4G269900 Prupe.3G274700 Prupe.2G065500 Prupe.7G024700
Prupe.6G292500 Prupe.I004500 Prupe.5G115300 Prupe.2G006000 Prupe.1G283300 Prupe.1G588000 Prupe.7G269300 Prupe.1G351500 Prupe.6G073900 Prupe.8G237900 Prupe.3G149600 Prupe.6G272000 Prupe.6G137500 Prupe.2G299000 Prupe.8G028500 Prupe.1G028800 Prupe.2G185300 Prupe.6G322600 Prupe.6G285700 Prupe.3G104100 Prupe.1G337300 Prupe.1G393400 Prupe.1G334500 Prupe.1G487200 Prupe.1G513200
Prupe.7G189100 Prupe.1G548500 Prupe.6G209900 Prupe.6G079800 Prupe.4G108600 Prupe.2G295200 Prupe.5G200000 Prupe.2G188300 Prupe.1G377700 Prupe.1G479600 Prupe.1G026100 Prupe.2G289800 Prupe.1G140700 Prupe.5G124600 Prupe.6G316900 Prupe.4G006100 Prupe.5G166000 Prupe.1G470300 Prupe.5G140500 Prupe.3G206900 Prupe.4G199200 Prupe.7G044300 Prupe.1G260900 Prupe.6G251000 Prupe.5G071200
Prupe.6G244700 Prupe.6G096400 Prupe.1G279600 Prupe.2G005200 Prupe.2G291000 Prupe.7G153800 Prupe.7G194800 Prupe.1G261100 Prupe.8G080600 Prupe.2G288300 Prupe.6G023600 Prupe.5G134900 Prupe.7G123700 Prupe.8G186600 Prupe.2G204900 Prupe.1G047100 Prupe.4G108100 Prupe.5G084600 Prupe.1G083000 Prupe.5G225000 Prupe.8G133500 Prupe.6G066300 Prupe.2G252900 Prupe.6G019400 Prupe.1G114300
Prupe.4G036800 Prupe.2G298800 Prupe.1G530100 Prupe.8G006400 Prupe.2G099400 Prupe.3G149700 Prupe.8G194100 Prupe.7G112200 Prupe.8G085800 Prupe.6G203200 Prupe.2G326100 Prupe.2G202000 Prupe.3G181100 Prupe.8G251800 Prupe.6G267200 Prupe.5G166100 Prupe.5G004400 Prupe.5G028100 Prupe.3G106600 Prupe.5G236100 Prupe.3G094900 Prupe.5G027000 Prupe.5G245000 Prupe.8G062200 Prupe.8G043800
Prupe.1G153100 Prupe.1G282600 Prupe.8G092600 Prupe.8G012800 Prupe.2G071200 Prupe.1G248400 Prupe.3G124300 Prupe.2G020800 Prupe.8G032500 Prupe.5G202000 Prupe.8G234900 Prupe.1G383900 Prupe.2G326000 Prupe.4G013700 Prupe.1G326400 Prupe.6G260500 Prupe.3G048100 Prupe.6G250500 Prupe.7G005100 Prupe.1G141900 Prupe.2G138700 Prupe.2G326600 Prupe.4G132100 Prupe.3G078100 Prupe.3G116400
Prupe.5G048800 Prupe.4G257700 Prupe.3G108700 Prupe.7G229000 Prupe.1G053400 Prupe.2G201200 Prupe.8G239200 Prupe.1G444100 Prupe.2G157900 Prupe.6G283000 Prupe.3G225500 Prupe.2G289500 Prupe.3G188700 Prupe.1G248500 Prupe.6G336000 Prupe.8G148200 Prupe.7G202700 Prupe.3G025300 Prupe.3G249100 Prupe.2G019100 Prupe.6G168500 Prupe.7G049100 Prupe.7G155100 Prupe.8G253900 Prupe.8G262900
Prupe.1G494600 Prupe.1G062100 Prupe.8G172800 Prupe.1G112300 Prupe.4G239000 Prupe.2G137700 Prupe.1G503000 Prupe.2G005500 Prupe.1G076700 Prupe.4G094800 Prupe.2G020900 Prupe.2G065400 Prupe.5G056400 Prupe.2G145200 Prupe.1G415300 Prupe.5G167500 Prupe.8G163200 Prupe.2G202700
